Pathway: Porphyrin metabolism - Kitasatospora albolonga
KEGG pathway kab00860
Organism: Kitasatospora albolonga (Prokaryotes > Bacteria > Actinomycetota > Kitasatospora)
Genes are placed on KEGG's reference pathway by orthology. The organism may not use every step.
Class: Metabolism > Metabolism of cofactors and vitamins

## Heme biosynthesis, plants and bacteria, glutamate => heme (module M00121, complete in this genome)
1. L-Glutamate => L-Glutamyl-tRNA(Glu). tRNA(Glu) + L-Glutamate + ATP <=> L-Glutamyl-tRNA(Glu) + Diphosphate + AMP (R05578, EC 6.1.1.17). Catalysed by glutamyl-tRNA synthetase: B7C62_27115.
2. L-Glutamyl-tRNA(Glu) => (S)-4-Amino-5-oxopentanoate. L-Glutamyl-tRNA(Glu) + NADPH + H+ <=> (S)-4-Amino-5-oxopentanoate + tRNA(Glu) + NADP+ (R04109, EC 1.2.1.70). Catalysed by glutamyl-tRNA reductase: B7C62_14175.
3. (S)-4-Amino-5-oxopentanoate => 5-Aminolevulinate. 5-Aminolevulinate <=> (S)-4-Amino-5-oxopentanoate (R02272, EC 5.4.3.8). Catalysed by glutamate-1-semialdehyde 2,1-aminomutase: B7C62_13995.
4. 5-Aminolevulinate => Porphobilinogen. 2 5-Aminolevulinate <=> Porphobilinogen + 2 H2O (R00036, EC 4.2.1.24). Catalysed by porphobilinogen synthase: B7C62_12920, B7C62_14160.
5. Porphobilinogen => Hydroxymethylbilane. 4 Porphobilinogen + H2O <=> Hydroxymethylbilane + 4 Ammonia (R00084, EC 2.5.1.61). Catalysed by hydroxymethylbilane synthase: B7C62_12910, B7C62_14170.
6. Hydroxymethylbilane => Uroporphyrinogen III. Hydroxymethylbilane <=> Uroporphyrinogen III + H2O (R03165, EC 4.2.1.75). Catalysed by uroporphyrinogen-III synthase: B7C62_11555; uroporphyrinogen III methyltransferase / synthase: B7C62_14165.
7. Uroporphyrinogen III => Coproporphyrinogen III. Uroporphyrinogen III <=> Coproporphyrinogen III + 4 CO2 (R03197, EC 4.1.1.37). Catalysed by uroporphyrinogen decarboxylase: B7C62_29770.
8. Coproporphyrinogen III => Protoporphyrinogen IX. Coproporphyrinogen III + 2 S-Adenosyl-L-methionine <=> Protoporphyrinogen IX + 2 CO2 + 2 L-Methionine + 2 5'-Deoxyadenosine (R06895, EC 1.3.98.3). Catalysed by oxygen-independent coproporphyrinogen III oxidase: B7C62_32755.
9. Protoporphyrinogen IX => Protoporphyrin. Protoporphyrinogen IX + 3 Oxygen <=> Protoporphyrin + 3 Hydrogen peroxide (R03222, EC 1.3.3.4). Catalysed by protoporphyrinogen/coproporphyrinogen III oxidase: B7C62_21455, B7C62_29785.
10. Protoporphyrin => Heme. Protoporphyrin + Fe2+ <=> Heme + 2 H+ (R00310, EC 4.98.1.1). Catalysed by protoporphyrin/coproporphyrin ferrochelatase: B7C62_28690.

## Cobalamin biosynthesis, cobyrinate a,c-diamide => cobalamin (module M00122, complete in this genome)
1. Cob(II)yrinate a,c diamide => Adenosyl cobyrinate a,c diamide. 2 ATP + 2 Cob(II)yrinate a,c diamide + [Reduced NADPH---hemoprotein reductase] <=> 2 Triphosphate + 2 Adenosyl cobyrinate a,c diamide + [Oxidized NADPH---hemoprotein reductase] (R12184, EC 2.5.1.17). Catalysed by cob(I)alamin adenosyltransferase: B7C62_25840; cob(I)alamin adenosyltransferase: B7C62_06090.
2. Adenosyl cobyrinate a,c diamide => Adenosyl cobyrinate hexaamide. Adenosyl cobyrinate a,c diamide + 4 L-Glutamine + 4 ATP + 4 H2O <=> Adenosyl cobyrinate hexaamide + 4 L-Glutamate + 4 Orthophosphate + 4 ADP (R05225, EC 6.3.5.10). Catalysed by adenosylcobyric acid synthase: B7C62_06080.
3. Adenosyl cobyrinate hexaamide => Adenosyl cobinamide. ATP + Adenosyl cobyrinate hexaamide + (R)-1-Aminopropan-2-ol <=> ADP + Orthophosphate + Adenosyl cobinamide (R07302, EC 6.3.1.10). Catalysed by adenosylcobinamide-phosphate synthase: B7C62_06075.
4. Adenosyl cobinamide => Adenosyl cobinamide phosphate. Adenosyl cobinamide + ATP <=> Adenosyl cobinamide phosphate + ADP (R05221, EC 2.7.1.156). Catalysed by adenosylcobinamide kinase / adenosylcobinamide-phosphate guanylyltransferase: B7C62_07630. Alternatively: Adenosyl cobinamide + GTP <=> Adenosyl cobinamide phosphate + GDP (R06558, EC 2.7.1.156). Catalysed by adenosylcobinamide kinase / adenosylcobinamide-phosphate guanylyltransferase: B7C62_07630.
* Alternative to steps 3-4: Adenosyl cobyrinate hexaamide => Adenosyl cobinamide phosphate. Adenosyl cobyrinate hexaamide + D-1-Aminopropan-2-ol O-phosphate + ATP <=> Adenosyl cobinamide phosphate + ADP + Orthophosphate (R06529, EC 6.3.1.10). Catalysed by adenosylcobinamide-phosphate synthase: B7C62_06075.
5. Adenosyl cobinamide phosphate => Adenosine-GDP-cobinamide. Adenosyl cobinamide phosphate + GTP <=> Adenosine-GDP-cobinamide + Diphosphate (R05222, EC 2.7.7.62). Catalysed by adenosylcobinamide kinase / adenosylcobinamide-phosphate guanylyltransferase: B7C62_07630.
6. New starting compound: Dimethylbenzimidazole => N1-(5-Phospho-alpha-D-ribosyl)-5,6-dimethylbenzimidazole. Nicotinate D-ribonucleotide + Dimethylbenzimidazole <=> Nicotinate + N1-(5-Phospho-alpha-D-ribosyl)-5,6-dimethylbenzimidazole + H+ (R04148, EC 2.4.2.21). Catalysed by nicotinate-nucleotide--dimethylbenzimidazole phosphoribosyltransferase: B7C62_04335, B7C62_07635.
7. N1-(5-Phospho-alpha-D-ribosyl)-5,6-dimethylbenzimidazole => alpha-Ribazole. N1-(5-Phospho-alpha-D-ribosyl)-5,6-dimethylbenzimidazole + H2O <=> alpha-Ribazole + Orthophosphate (R04594, EC 3.1.3.73). Catalysed by ribonuclease H / adenosylcobalamin/alpha-ribazole phosphatase: B7C62_08270.
8. Adenosine-GDP-cobinamide + alpha-Ribazole => Cobamide coenzyme. Cobamide coenzyme + GMP <=> Adenosine-GDP-cobinamide + alpha-Ribazole (R05223, EC 2.7.8.26). Catalysed by adenosylcobinamide-GDP ribazoletransferase: B7C62_07655.

## Heme biosynthesis, bacteria, glutamyl-tRNA => coproporphyrin III => heme (module M00926, complete in this genome)
1. L-Glutamyl-tRNA(Glu) => (S)-4-Amino-5-oxopentanoate. Reaction R04109 (B7C62_14175), as in step 2 of module M00121.
2. (S)-4-Amino-5-oxopentanoate => 5-Aminolevulinate. Reaction R02272 (B7C62_13995), as in step 3 of module M00121.
3. 5-Aminolevulinate => Porphobilinogen. Reaction R00036 (B7C62_12920, B7C62_14160), as in step 4 of module M00121.
4. Porphobilinogen => Hydroxymethylbilane. Reaction R00084 (B7C62_12910, B7C62_14170), as in step 5 of module M00121.
5. Hydroxymethylbilane => Uroporphyrinogen III. Reaction R03165 (B7C62_11555, B7C62_14165), as in step 6 of module M00121.
6. Uroporphyrinogen III => Coproporphyrinogen III. Reaction R03197 (B7C62_29770), as in step 7 of module M00121.
7. Coproporphyrinogen III => Coproporphyrin III. Coproporphyrinogen III + 3 Oxygen <=> Coproporphyrin III + 3 Hydrogen peroxide (R04178, EC 1.3.3.15). Catalysed by protoporphyrinogen/coproporphyrinogen III oxidase: B7C62_21455, B7C62_29785.
8. Coproporphyrin III => Fe-coproporphyrin III. Fe-coproporphyrin III + 2 H+ <=> Coproporphyrin III + Fe2+ (R11329, EC 4.99.1.9). Catalysed by protoporphyrin/coproporphyrin ferrochelatase: B7C62_28690.
9. Fe-coproporphyrin III => Heme. Fe-coproporphyrin III + 2 Hydrogen peroxide <=> Heme + 2 CO2 + 4 H2O (R11522, EC 1.3.98.5). Catalysed by hydrogen peroxide-dependent heme synthase: B7C62_29790.

## Siroheme biosynthesis, glutamyl-tRNA => siroheme (module M00846, complete in this genome)
1. L-Glutamyl-tRNA(Glu) => (S)-4-Amino-5-oxopentanoate. Reaction R04109 (B7C62_14175), as in step 2 of module M00121.
2. (S)-4-Amino-5-oxopentanoate => 5-Aminolevulinate. Reaction R02272 (B7C62_13995), as in step 3 of module M00121.
3. 5-Aminolevulinate => Porphobilinogen. Reaction R00036 (B7C62_12920, B7C62_14160), as in step 4 of module M00121.
4. Porphobilinogen => Hydroxymethylbilane. Reaction R00084 (B7C62_12910, B7C62_14170), as in step 5 of module M00121.
5. Hydroxymethylbilane => Uroporphyrinogen III. Reaction R03165 (B7C62_11555, B7C62_14165), as in step 6 of module M00121.
6. Uroporphyrinogen III => Precorrin 2. 2 S-Adenosyl-L-methionine + Uroporphyrinogen III <=> 2 S-Adenosyl-L-homocysteine + Precorrin 2 (R03194, EC 2.1.1.107). Catalysed by uroporphyrin-III C-methyltransferase / precorrin-2 dehydrogenase / sirohydrochlorin ferrochelatase: B7C62_04330; uroporphyrinogen III methyltransferase / synthase: B7C62_14165.
7. Precorrin 2 => Sirohydrochlorin. Precorrin 2 + NAD+ <=> Sirohydrochlorin + NADH + H+ (R03947, EC 1.3.1.76). Catalysed by uroporphyrin-III C-methyltransferase / precorrin-2 dehydrogenase / sirohydrochlorin ferrochelatase: B7C62_04330.
8. Sirohydrochlorin => Siroheme. Siroheme + 2 H+ <=> Fe2+ + Sirohydrochlorin (R02864, EC 4.99.1.4). Catalysed by uroporphyrin-III C-methyltransferase / precorrin-2 dehydrogenase / sirohydrochlorin ferrochelatase: B7C62_04330.

## Cobalamin biosynthesis, aerobic, uroporphyrinogen III => precorrin 2 => cobyrinate a,c-diamide (module M00925, partly present)
1. Uroporphyrinogen III => Precorrin 2. Reaction R03194 (B7C62_04330, B7C62_14165), as in step 6 of module M00846.
2. Precorrin 2 => Precorrin 3A. S-Adenosyl-L-methionine + Precorrin 2 <=> S-Adenosyl-L-homocysteine + Precorrin 3A + H+ (R03948, EC 2.1.1.130). Catalysed by precorrin-2 C20-methyltransferase / precorrin-3B C17-methyltransferase: B7C62_18145.
3. Precorrin 3A => Precorrin 3B. Precorrin 3A + Oxygen + NADH + H+ <=> Precorrin 3B + NAD+ + H2O (R05217, EC 1.14.13.83). Catalysed by precorrin-3B synthase: B7C62_18155.
4. Precorrin 3B => Precorrin 4. S-Adenosyl-L-methionine + Precorrin 3B <=> S-Adenosyl-L-homocysteine + Precorrin 4 (R05180, EC 2.1.1.131). Catalysed by precorrin-2 C20-methyltransferase / precorrin-3B C17-methyltransferase: B7C62_18145.
5. Precorrin 4 => Precorrin 5. S-Adenosyl-L-methionine + Precorrin 4 <=> S-Adenosyl-L-homocysteine + Precorrin 5 (R05181, EC 2.1.1.133). Catalysed by precorrin-4/cobalt-precorrin-4 C11-methyltransferase: B7C62_18065.
6. Precorrin 5 => Precorrin 6X. Precorrin 6X + Acetate + S-Adenosyl-L-homocysteine <=> Precorrin 5 + S-Adenosyl-L-methionine + H2O (R05219, EC 2.1.1.152). Catalysed by precorrin-6A synthase: B7C62_31380.
7. Precorrin 6X => Precorrin 6Y. Precorrin 6Y + NADP+ <=> Precorrin 6X + NADPH + H+ (R05150, EC 1.3.1.54). Catalysed by precorrin-6A/cobalt-precorrin-6A reductase: B7C62_18140.
8. Precorrin 6Y => Precorrin 8X. 2 S-Adenosyl-L-methionine + Precorrin 6Y <=> 2 S-Adenosyl-L-homocysteine + Precorrin 8X + CO2 (R05149, EC 2.1.1.132). Catalysed by precorrin-6B C5,15-methyltransferase / cobalt-precorrin-6B C5,C15-methyltransferase: B7C62_04340, B7C62_18060.
9. Precorrin 8X <=> Hydrogenobyrinate (R05177, EC 5.4.99.61). Catalysed by precorrin-8X/cobalt-precorrin-8 methylmutase: cobH (B7C62_18150).
10. Hydrogenobyrinate => Hydrogenobyrinate a,c diamide. Hydrogenobyrinate + 2 L-Glutamine + 2 ATP + 2 H2O <=> Hydrogenobyrinate a,c diamide + 2 Orthophosphate + 2 L-Glutamate + 2 ADP (R05224, EC 6.3.5.9). Catalysed by cobyrinic acid a,c-diamide synthase: B7C62_06095.
11. Hydrogenobyrinate a,c diamide => Cob(II)yrinate a,c diamide. Hydrogenobyrinate a,c diamide + Cobalt ion + ATP + H2O <=> Cob(II)yrinate a,c diamide + Orthophosphate + ADP + H+ (R05227, EC 6.6.1.2). Catalysed by cobaltochelatase CobN: B7C62_18160.

## Further reactions
* Cobalt-sirohydrochlorin => Cobalt-factor III. Cobalt-sirohydrochlorin + S-Adenosyl-L-methionine <=> Cobalt-factor III + S-Adenosyl-L-homocysteine (R05808, EC 2.1.1.151). Catalysed by precorrin-2 C20-methyltransferase / precorrin-3B C17-methyltransferase: B7C62_18145.
* Cobalt-precorrin 4 => Cobalt-precorrin 5A. Cobalt-precorrin 4 + S-Adenosyl-L-methionine <=> Cobalt-precorrin 5A + S-Adenosyl-L-homocysteine (R05810, EC 2.1.1.271). Catalysed by precorrin-4/cobalt-precorrin-4 C11-methyltransferase: B7C62_18065.
* Cobalt-precorrin 6 => Cobalt-dihydro-precorrin 6. Cobalt-precorrin 6 + NADH + H+ <=> Cobalt-dihydro-precorrin 6 + NAD+ (R05812, EC 1.3.1.106). Catalysed by precorrin-6A/cobalt-precorrin-6A reductase: B7C62_18140.
* Cobalt-dihydro-precorrin 6 => Cobalt-precorrin 7. Cobalt-dihydro-precorrin 6 + S-Adenosyl-L-methionine <=> Cobalt-precorrin 7 + S-Adenosyl-L-homocysteine + CO2 (R07774, EC 2.1.1.196). Catalysed by precorrin-6B C5,15-methyltransferase / cobalt-precorrin-6B C5,C15-methyltransferase: B7C62_04340, B7C62_18060.
* Cobalt-precorrin 7 => Cobalt-precorrin 8. Cobalt-precorrin 7 + S-Adenosyl-L-methionine <=> Cobalt-precorrin 8 + S-Adenosyl-L-homocysteine (R07775, EC 2.1.1.289). Catalysed by precorrin-6B C5,15-methyltransferase / cobalt-precorrin-6B C5,C15-methyltransferase: B7C62_04340, B7C62_18060.
* Cobalt-precorrin 8 <=> Cobyrinate (R05814, EC 5.4.99.60). Catalysed by precorrin-8X/cobalt-precorrin-8 methylmutase: cobH.
* Cobyrinate => Cob(II)yrinate a,c diamide. Cobyrinate + 2 L-Glutamine + 2 ATP + 2 H2O <=> Cob(II)yrinate a,c diamide + 2 L-Glutamate + 2 ADP + 2 Orthophosphate (R05815, EC 6.3.5.11). Catalysed by cobyrinic acid a,c-diamide synthase: B7C62_06095.
* Glycine => 5-Aminolevulinate. Succinyl-CoA + Glycine <=> 5-Aminolevulinate + CoA + CO2 (R00830, EC 2.3.1.37). Catalysed by 5-aminolevulinate synthase: B7C62_33060.
* Cob(I)yrinate a,c diamide => Adenosyl cobyrinate a,c diamide. Cob(I)yrinate a,c diamide + ATP <=> Adenosyl cobyrinate a,c diamide + Triphosphate (R05220, EC 2.5.1.17). Catalysed by cob(I)alamin adenosyltransferase: B7C62_25840; cob(I)alamin adenosyltransferase: B7C62_06090.
* Uroporphyrinogen I => Coproporphyrinogen I. Uroporphyrinogen I <=> Coproporphyrinogen I + 4 CO2 (R04972, EC 4.1.1.37). Catalysed by uroporphyrinogen decarboxylase: B7C62_29770.
* Protoporphyrin => Magnesium protoporphyrin. ATP + Protoporphyrin + Magnesium cation + H2O <=> ADP + Orthophosphate + Magnesium protoporphyrin + 2 H+ (R03877, EC 6.6.1.1). Catalysed by magnesium chelatase subunit D: B7C62_06085.
* Fe2+ => Fe3+. Oxygen + 4 Fe2+ + 4 H+ <=> 4 Fe3+ + 2 H2O (R00078, EC 1.16.3.1). Catalysed by bacterioferritin: B7C62_07365; multicopper oxidase: B7C62_08020.
* Biliverdin => Bilirubin. Bilirubin + Oxidised coenzyme F420-(gamma-Glu)n <=> Biliverdin + Reduced coenzyme F420-(gamma-Glu)n (R12481, EC 1.3.98.-). Catalysed by F420H(2)-dependent biliverdin reductase: B7C62_15600, B7C62_16855.
* Heme => Heme O. Heme + H2O + trans,trans-Farnesyl diphosphate <=> Heme O + Diphosphate (R07411, EC 2.5.1.141). Catalysed by heme o synthase: B7C62_06375.
* Heme => Biliverdin + Fe2+. Heme + 6 Reduced ferredoxin + 3 Oxygen + 6 H+ <=> Biliverdin + Fe2+ + CO + 6 Oxidized ferredoxin + 3 H2O (R11579, EC 1.14.15.20). Catalysed by heme oxygenase (biliverdin-producing, ferredoxin): B7C62_08110.
* Cob(I)alamin => Cobamide coenzyme. ATP + Cob(I)alamin <=> Triphosphate + Cobamide coenzyme (R01492, EC 2.5.1.17). Catalysed by cob(I)alamin adenosyltransferase: B7C62_25840; cob(I)alamin adenosyltransferase: B7C62_06090.
* Cobinamide => Adenosyl cobinamide. ATP + Cobinamide <=> Triphosphate + Adenosyl cobinamide (R07268, EC 2.5.1.17). Catalysed by cob(I)alamin adenosyltransferase: B7C62_25840; cob(I)alamin adenosyltransferase: B7C62_06090.

## Other genes on the map
* B7C62_06365: cytochrome
* [EC:6.6.1.1]

## Modules complete in this genome
* Heme biosynthesis, plants and bacteria, glutamate => heme (M00121)
* Cobalamin biosynthesis, cobyrinate a,c-diamide => cobalamin (M00122)
* Siroheme biosynthesis, glutamyl-tRNA => siroheme (M00846)
* Heme biosynthesis, bacteria, glutamyl-tRNA => coproporphyrin III => heme (M00926)
